Organism: Methylotenera versatilis 301. Proteins placed by automatic annotation (unreviewed entries).

Sub-pathway: 2-oxobutanoate from L-threonine
Step 1 of 1: threonine ammonia-lyase (EC 4.3.1.19). Genes: ilvA (M301_0181, D7DKV8)
  L-threonine = 2-oxobutanoate + NH4(+) [RHEA:22108]

Sub-pathway: L-isoleucine from 2-oxobutanoate
Step 1 of 4: acetolactate synthase (EC 2.2.1.6). Genes: M301_0630 (D7DN75), M301_0631 (D7DN76)
  2 pyruvate + H(+) = (2S)-2-acetolactate + CO2 [RHEA:25249]
Step 2 of 4: ketol-acid reductoisomerase (NADP(+)) (EC 1.1.1.86); ketol-acid reductoisomerase [NAD(P)(+)] (EC 1.1.1.383). Genes: ilvC (M301_0629, D7DN74)
  (2R)-2,3-dihydroxy-3-methylbutanoate + NADP(+) = (2S)-2-acetolactate + NADPH + H(+) [RHEA:22068]
  (2R,3R)-2,3-dihydroxy-3-methylpentanoate + NADP(+) = (S)-2-ethyl-2-hydroxy-3-oxobutanoate + NADPH + H(+) [RHEA:13493]
Step 3 of 4: dihydroxy-acid dehydratase (EC 4.2.1.9). Genes: ilvD (M301_0382, D7DLT5)
  (2R)-2,3-dihydroxy-3-methylbutanoate = 3-methyl-2-oxobutanoate + H2O [RHEA:24809]
  (2R,3R)-2,3-dihydroxy-3-methylpentanoate = (S)-3-methyl-2-oxopentanoate + H2O [RHEA:27694]
Step 4 of 4: branched-chain-amino-acid transaminase (EC 2.6.1.42). Genes: ilvE (M301_2151, D7DL48)
  L-leucine + 2-oxoglutarate = 4-methyl-2-oxopentanoate + L-glutamate [RHEA:18321]
  L-isoleucine + 2-oxoglutarate = (S)-3-methyl-2-oxopentanoate + L-glutamate [RHEA:24801]
  L-valine + 2-oxoglutarate = 3-methyl-2-oxobutanoate + L-glutamate [RHEA:24813]

Pathway: L-isoleucine biosynthesis (amino-acid biosynthesis) in Methylotenera versatilis 301.
